Valine, leucine and isoleucine biosynthesis - Bacillus anthracis H9401
KEGG pathway bax00290
Organism: Bacillus anthracis H9401 (Prokaryotes > Bacteria > Bacilli > Bacillus)
Derived from the reference map by orthology, which does not show that the pathway is active here.
Class: Metabolism > Amino acid metabolism

Valine/isoleucine biosynthesis, pyruvate => valine / 2-oxobutanoate => isoleucine (module M00019, complete in this genome):
Step 1: Pyruvate => (S)-2-Acetolactate. (S)-2-Acetolactate + CO2 <=> 2 Pyruvate (R00226, EC 2.2.1.6). Catalysed by acetolactate synthase I/II/III large subunit: H9401_0825, H9401_1329, H9401_1748; acetolactate synthase I/III small subunit: H9401_1330, H9401_1749.
Step 2: (S)-2-Acetolactate <=> 3-Hydroxy-3-methyl-2-oxobutanoic acid (R05071, EC 1.1.1.86). Catalysed by ketol-acid reductoisomerase: H9401_1331, H9401_1750.
Step 3: 3-Hydroxy-3-methyl-2-oxobutanoic acid <=> (R)-2,3-Dihydroxy-3-methylbutanoate. (R)-2,3-Dihydroxy-3-methylbutanoate + NADP+ <=> 3-Hydroxy-3-methyl-2-oxobutanoic acid + NADPH + H+ (R04440, EC 1.1.1.86). Catalysed by ketol-acid reductoisomerase: H9401_1331, H9401_1750.
* Alternative to steps 2-3: (S)-2-Acetolactate => (R)-2,3-Dihydroxy-3-methylbutanoate. (R)-2,3-Dihydroxy-3-methylbutanoate + NADP+ <=> (S)-2-Acetolactate + NADPH + H+ (R04439, EC 1.1.1.86). Catalysed by ketol-acid reductoisomerase: H9401_1331, H9401_1750.
Step 4: (R)-2,3-Dihydroxy-3-methylbutanoate => 3-Methyl-2-oxobutanoic acid. (R)-2,3-Dihydroxy-3-methylbutanoate <=> 3-Methyl-2-oxobutanoic acid + H2O (R04441, EC 4.2.1.9). Catalysed by dihydroxy-acid dehydratase: H9401_1751.
Step 5: 3-Methyl-2-oxobutanoic acid => L-Valine. L-Valine + 2-Oxoglutarate <=> 3-Methyl-2-oxobutanoic acid + L-Glutamate (R01214, EC 2.6.1.42). Catalysed by branched-chain amino acid aminotransferase: H9401_1328, H9401_1747.
Step 6: New starting compound: 2-Oxobutanoate => (S)-2-Aceto-2-hydroxybutanoate. Pyruvate + 2-Oxobutanoate <=> (S)-2-Aceto-2-hydroxybutanoate + CO2 (R08648, EC 2.2.1.6). Catalysed by acetolactate synthase I/II/III large subunit: H9401_0825, H9401_1329, H9401_1748; acetolactate synthase I/III small subunit: H9401_1330, H9401_1749.
Step 7: (S)-2-Aceto-2-hydroxybutanoate <=> (R)-3-Hydroxy-3-methyl-2-oxopentanoate (R05069, EC 1.1.1.86). Catalysed by ketol-acid reductoisomerase: H9401_1331, H9401_1750.
Step 8: (R)-3-Hydroxy-3-methyl-2-oxopentanoate <=> (R)-2,3-Dihydroxy-3-methylpentanoate. (R)-2,3-Dihydroxy-3-methylpentanoate + NADP+ <=> (R)-3-Hydroxy-3-methyl-2-oxopentanoate + NADPH + H+ (R05068, EC 1.1.1.86). Catalysed by ketol-acid reductoisomerase: H9401_1331, H9401_1750.
Step 9: (R)-2,3-Dihydroxy-3-methylpentanoate => (S)-3-Methyl-2-oxopentanoic acid. (R)-2,3-Dihydroxy-3-methylpentanoate <=> (S)-3-Methyl-2-oxopentanoic acid + H2O (R05070, EC 4.2.1.9). Catalysed by dihydroxy-acid dehydratase: H9401_1751.
Step 10: (S)-3-Methyl-2-oxopentanoic acid => L-Isoleucine. L-Isoleucine + 2-Oxoglutarate <=> (S)-3-Methyl-2-oxopentanoic acid + L-Glutamate (R02199, EC 2.6.1.42). Catalysed by branched-chain amino acid aminotransferase: H9401_1328, H9401_1747.

Leucine biosynthesis, 2-oxoisovalerate => 2-oxoisocaproate (module M00432, complete in this genome):
Step 1: 3-Methyl-2-oxobutanoic acid + Acetyl-CoA => alpha-Isopropylmalate. alpha-Isopropylmalate + CoA <=> Acetyl-CoA + 3-Methyl-2-oxobutanoic acid + H2O (R01213, EC 2.3.3.13). Catalysed by 2-isopropylmalate synthase: H9401_1332.
Step 2: alpha-Isopropylmalate <=> (2R,3S)-3-Isopropylmalate. alpha-Isopropylmalate <=> 2-Isopropylmaleate + H2O (R03968, EC 4.2.1.33). Catalysed by 3-isopropylmalate/(R)-2-methylmalate dehydratase large subunit: H9401_1334; 3-isopropylmalate/(R)-2-methylmalate dehydratase small subunit: H9401_1335. Then: (2R,3S)-3-Isopropylmalate <=> 2-Isopropylmaleate + H2O (R04001, EC 4.2.1.33). Catalysed by 3-isopropylmalate/(R)-2-methylmalate dehydratase large subunit: H9401_1334; 3-isopropylmalate/(R)-2-methylmalate dehydratase small subunit: H9401_1335.
Step 3: (2R,3S)-3-Isopropylmalate => 4-Methyl-2-oxopentanoate. (2R,3S)-3-Isopropylmalate + NAD+ <=> (2S)-2-Isopropyl-3-oxosuccinate + NADH + H+ (R04426, EC 1.1.1.85). Catalysed by 3-isopropylmalate dehydrogenase: H9401_1333. Then: 4-Methyl-2-oxopentanoate + CO2 <=> (2S)-2-Isopropyl-3-oxosuccinate (R01652). Non-enzymatic.

Isoleucine biosynthesis, pyruvate => 2-oxobutanoate (module M00535, partly present):
Step 1: Pyruvate => (R)-2-Methylmalate. Reaction R07399. No gene is listed for this step.
Step 2: (R)-2-Methylmalate => 2-Methylmaleate. (R)-2-Methylmalate <=> 2-Methylmaleate + H2O (R03896, EC 4.2.1.35). Catalysed by 3-isopropylmalate/(R)-2-methylmalate dehydratase large subunit: H9401_1334; 3-isopropylmalate/(R)-2-methylmalate dehydratase small subunit: H9401_1335.
Step 3: 2-Methylmaleate => D-erythro-3-Methylmalate. 2-Methylmaleate + H2O <=> D-erythro-3-Methylmalate (R03898, EC 4.2.1.35). Catalysed by 3-isopropylmalate/(R)-2-methylmalate dehydratase large subunit: H9401_1334; 3-isopropylmalate/(R)-2-methylmalate dehydratase small subunit: H9401_1335.
Step 4: D-erythro-3-Methylmalate => 2-Oxobutanoate. 2-Oxobutanoate + CO2 + NADH + H+ <=> D-erythro-3-Methylmalate + NAD+ (R00994, EC 1.1.1.85). Catalysed by 3-isopropylmalate dehydrogenase: H9401_1333.

Further reactions:
* L-Threonine => 2-Oxobutanoate. L-Threonine <=> 2-Oxobutanoate + Ammonia (R00996, EC 4.3.1.19). Catalysed by threonine dehydratase: H9401_1752, H9401_2346.
* 3-Methyl-2-oxobutanoic acid => L-Valine. L-Valine + H2O + NAD+ <=> 3-Methyl-2-oxobutanoic acid + Ammonia + NADH + H+ (R01434, EC 1.4.1.9). Catalysed by leucine dehydrogenase: H9401_4183.
* (S)-3-Methyl-2-oxopentanoic acid => L-Isoleucine. L-Isoleucine + NAD+ + H2O <=> (S)-3-Methyl-2-oxopentanoic acid + Ammonia + NADH + H+ (R02196, EC 1.4.1.9). Catalysed by leucine dehydrogenase: H9401_4183.
* L-Leucine <=> 4-Methyl-2-oxopentanoate. L-Leucine + H2O + NAD+ <=> 4-Methyl-2-oxopentanoate + Ammonia + NADH + H+ (R01088, EC 1.4.1.9). Catalysed by leucine dehydrogenase: H9401_4183.
* L-Leucine <=> 4-Methyl-2-oxopentanoate. L-Leucine + 2-Oxoglutarate <=> 4-Methyl-2-oxopentanoate + L-Glutamate (R01090, EC 2.6.1.42). Catalysed by branched-chain amino acid aminotransferase: H9401_1328, H9401_1747.

Modules complete in this genome:
* Valine/isoleucine biosynthesis, pyruvate => valine / 2-oxobutanoate => isoleucine (M00019)
* Isoleucine biosynthesis, threonine => 2-oxobutanoate => isoleucine (M00570)
* Leucine biosynthesis, 2-oxoisovalerate => 2-oxoisocaproate (M00432)
